L-cysteine biosynthesis in Vibrio tetraodonis subsp. pristinus

Class: Amino-acid biosynthesis. Proteins placed by automatic annotation (unreviewed entries).

Sub-pathway: L-cysteine from L-serine
Step 1 of 2: serine O-acetyltransferase (EC 2.3.1.30). Genes: cysE (GTG28_15755, A0A6L8LX38)
  L-serine + acetyl-CoA = O-acetyl-L-serine + CoA [RHEA:24560]
Step 2 of 2: cysteine synthase (EC 2.5.1.47). Genes: cysK (GTG28_00935, A0A6L8LP61)
  O-acetyl-L-serine + hydrogen sulfide = L-cysteine + acetate [RHEA:14829]
